A KEGG organism pathway
Organism: Macrococcus psychrotolerans (Prokaryotes > Bacteria > Bacilli > Macrococcus)
Genes are placed on KEGG's reference pathway by orthology. The organism may not use every step.
Only part of this genome's gene assignments is listed here.

Reaction sequence 1
(1) UDP-N-acetyl-alpha-D-glucosamine <=> UDP-N-acetyl-D-mannosamine (R00420, EC 5.1.3.14). Catalysed by UDP-N-acetylglucosamine 2-epimerase (non-hydrolysing): wecB (QA539_09495).
(2) UDP-N-acetyl-D-mannosamine => UDP-N-acetyl-D-mannosaminouronate. UDP-N-acetyl-D-mannosamine + 2 NAD+ + H2O <=> UDP-N-acetyl-D-mannosaminouronate + 2 NADH + 2 H+ (R03317, EC 1.1.1.336). Catalysed by UDP-N-acetyl-D-mannosaminuronic acid dehydrogenase: QA539_03685.

Further reactions
  D-Glucose 1-phosphate <=> UDP-glucose. UTP + D-Glucose 1-phosphate <=> Diphosphate + UDP-glucose (R00289, EC 2.7.7.9). Catalysed by UTP--glucose-1-phosphate uridylyltransferase: galU (QA539_03545).
  N-Acetyl-alpha-D-glucosamine 1-phosphate => UDP-N-acetyl-alpha-D-glucosamine. UTP + N-Acetyl-alpha-D-glucosamine 1-phosphate <=> Diphosphate + UDP-N-acetyl-alpha-D-glucosamine (R00416, EC 2.7.7.23). Catalysed by bifunctional UDP-N-acetylglucosamine pyrophosphorylase / glucosamine-1-phosphate N-acetyltransferase: glmU (QA539_10335).

The pathway described above: O-Antigen nucleotide sugar biosynthesis - Macrococcus psychrotolerans
KEGG pathway mpsh00541
Class: Metabolism > Glycan biosynthesis and metabolism

Modules complete in this genome
  UDP-ManNAcA biosynthesis, UDP-GlcNAc => UDP-ManNAcA (M01014)
